Gut microbiome atlas model msp_1142: Glycerophospholipid metabolism
Organism: unclassified Atopobiaceae (metagenomic species pangenome msp_1142)
8 reactions.
The model file names no subsystems; reactions are grouped by the subsystem or pathway that their identifiers have in BiGG, VMH, KEGG or MetaCyc, so a group may be only a fragment of its pathway.

1. sn-Glycero-3-phosphocholine glycerophosphohydrolase, EC 3.1.4.2, 3.1.4.46
   H2O + Glycerophosphocholine => Glycerol-3-phosphate + Choline  (cytosol)

2. sn-Glycerol-3-phosphate:(acceptor) 2-oxidoreductase, EC 1.1.99.5
   FAD + Glycerol-3-phosphate <=> Glycerone-phosphate + FADH2  (cytosol)

3. sn-Glycerol-3-phosphate:NAD+ 2-oxidoreductase, EC 1.1.1.8, 1.1.1.94, 1.1.1.261
   NADH + H+ + Glycerone-phosphate => NAD + Glycerol-3-phosphate  (cytosol)

4. CDPdiacylglycerol:sn-glycerol-3-phosphate 3-phosphatidyltransferase, EC 2.7.8.5
   Glycerol-3-phosphate + CDP-diacylglycerol => CMP + Phosphatidylglycerophosphate  (cytosol)

5. Phosphatidylglycerophosphate phosphohydrolase, EC 3.1.3.27
   H2O + Phosphatidylglycerophosphate => Phosphate + H+ + Phosphatidylglycerol  (cytosol)

6. rxn06081, EC 2.7.8.-
   CDP-diacylglycerol + Phosphatidylglycerol => CMP + Cardiolipin  (cytosol)

7. sn-Glycero-3-phosphoethanolamine glycerophosphohydrolase, EC 3.1.4.2, 3.1.4.46
   H2O + Glycerophosphoethanolamine => Glycerol-3-phosphate + Aminoethanol  (cytosol)

8. CTP:phosphatidate cytidyltransferase, EC 2.7.7.41
   CTP + 1,2-diacyl-sn-glycerol 3-phosphate <=> PPi + CDP-diacylglycerol  (cytosol)